Organism: Rhodobacter capsulatus SB 1003. Proteins placed by automatic annotation (unreviewed entries).

Sub-pathway: UDP-alpha-D-glucuronate from UDP-alpha-D-glucose
Step 1 of 1: UDP-glucose 6-dehydrogenase (EC 1.1.1.22). Genes: ugd (RCAP_rcc01383, D5AT22)
  UDP-alpha-D-glucose + 2 NAD(+) + H2O = UDP-alpha-D-glucuronate + 2 NADH + 3 H(+) [RHEA:23596]

Pathway: UDP-alpha-D-glucuronate biosynthesis (nucleotide-sugar biosynthesis) in Rhodobacter capsulatus SB 1003.
